One subsystem of EMBL GEMs Pararhodospirillum photometricum DSM 122, a genome-scale metabolic model of Pararhodospirillum photometricum DSM 122: 18 reactions and 16 genes.
The model file names no subsystems; reactions are grouped by the subsystem or pathway that their identifiers have in BiGG, VMH, KEGG or MetaCyc, so a group may be only a fragment of its pathway.

1. 3-hydroxyisobutyryl-CoA hydrolase, EC 3.1.2.4
   H2O + (S)-3-Hydroxyisobutyryl-CoA => CoA + H+ + 3-Hydroxy-2-methylpropanoate  (cytosol)

2. 3-hydroxyisobutyrate dehydrogenase, EC 1.1.1.35
   NAD+ + 3-Hydroxy-2-methylpropanoate => H+ + NADH + (S)-Methylmalonate semialdehyde  (cytosol)
   Genes: WP_014415294.1

3. 2-aceto-2-hydroxybutanoate synthase, EC 2.2.1.6
   2-Oxobutanoate + H+ + Pyruvate => (S)-2-Aceto-2-hydroxybutanoate + CO2  (cytosol)
   Genes: WP_041794685.1 and WP_041794686.1

4. Ketol-acid reductoisomerase (2-Acetolactate), EC 1.1.1.86
   (S)-2-Aceto-2-hydroxybutanoate + H+ + NADPH <=> (R)-2,3-Dihydroxy-3-methylpentanoate + NADP+  (cytosol)
   Genes: WP_041794687.1

5. Dihydroxy-acid dehydratase (2,3-dihydroxy-3-methylpentanoate), EC 4.2.1.9
   (R)-2,3-Dihydroxy-3-methylpentanoate => (S)-3-Methyl-2-oxopentanoate + H2O  (cytosol)
   Genes: WP_041794514.1 or WP_041795678.1

6. Isoleucine transaminase, EC 2.6.1.42
   2-Oxoglutarate + L-Isoleucine <=> (S)-3-Methyl-2-oxopentanoate + L-Glutamate  (cytosol)
   Genes: WP_014415347.1 or WP_041794128.1

7. Leucine transaminase, EC 2.6.1.67
   2-Oxoglutarate + L-Leucine <=> 4-Methyl-2-oxopentanoate + L-Glutamate  (cytosol)
   Genes: WP_041794128.1

8. Leucine transaminase (irreversible), EC 2.6.1.67
   4-Methyl-2-oxopentanoate + L-Glutamate => 2-Oxoglutarate + L-Leucine  (cytosol)
   Genes: WP_014415347.1 or WP_041794128.1 or WP_041795299.1

9. Valine transaminase, EC 2.6.1.6
   2-Oxoglutarate + L-Valine <=> 3-Methyl-2-oxobutanoate + L-Glutamate  (cytosol)
   Genes: WP_014415347.1 or WP_041794128.1

10. 2-isopropylmalate synthase, EC 2.3.3.13
   3-Methyl-2-oxobutanoate + Acetyl-CoA + H2O => 3-Carboxy-3-hydroxy-4-methylpentanoate + CoA + H+  (cytosol)
   Genes: WP_041794947.1 or WP_041795046.1 or WP_041797794.1

11. 2-isopropylmalate hydratase, EC 4.2.1.33
   2-Isopropylmaleate + H2O <=> 3-Carboxy-3-hydroxy-4-methylpentanoate  (cytosol)
   Genes: WP_014415371.1 or (WP_014415368.1 and WP_014415371.1)

12. Acetolactate synthase, EC 2.2.1.6
   H+ + 2 Pyruvate => (S)-2-Acetolactate + CO2  (cytosol)
   Genes: WP_041794685.1 and WP_041794686.1

13. Ketol-acid reductoisomerase (2,3-dihydroxy-3-methylbutanoate), EC 1.1.1.86
   (R)-2,3-Dihydroxy-3-methylbutanoate + NADP+ <=> (S)-2-Acetolactate + H+ + NADPH  (cytosol)
   Genes: WP_041794687.1

14. Acyl CoA dehydrogenase  isobutyryl CoA, EC 1.3.99.2
   O2 + 2 Isobutyryl-CoA => 2 H2O + 2 2-Methylprop-2-enoyl-CoA  (cytosol)
   Genes: WP_041794003.1

15. Dihydroxy-acid dehydratase (2,3-dihydroxy-3-methylbutanoate), EC 4.2.1.9
   (R)-2,3-Dihydroxy-3-methylbutanoate => 3-Methyl-2-oxobutanoate + H2O  (cytosol)
   Genes: WP_041794514.1 or WP_041795678.1

16. 3-isopropylmalate dehydrogenase, EC 1.1.1.85
   3-Carboxy-2-hydroxy-4-methylpentanoate + NAD+ => 3-Carboxy-4-methyl-2-oxopentanoate + H+ + NADH  (cytosol)
   Genes: WP_081581620.1

17. 2-Oxo-4-methyl-3-carboxypentanoate decarboxylation, EC 1.1.1.85
   3-Carboxy-4-methyl-2-oxopentanoate + H+ => 4-Methyl-2-oxopentanoate + CO2  (cytosol)
   Genes: none (spontaneous)

18. 3-isopropylmalate dehydratase, EC 4.2.1.33
   3-Carboxy-2-hydroxy-4-methylpentanoate <=> 2-Isopropylmaleate + H2O  (cytosol)
   Genes: WP_014415371.1 or (WP_014415368.1 and WP_014415371.1)

Subsystem: Valine, leucine, and isoleucine metabolism